Nucleotide excision repair - Klebsiella aerogenes KCTC 2190
KEGG pathway eae03420
Organism: Klebsiella aerogenes KCTC 2190 (Prokaryotes > Bacteria > Enterobacteria > Klebsiella)
Genes are placed on KEGG's reference pathway by orthology. The organism may not use every step.
Class: Genetic Information Processing > Replication and repair

Genes:
EAE_16485: transcription-repair coupling factor [K03723; EC 5.6.2.4]
uvrA (EAE_08510): excinuclease ABC subunit A [K03701]
EAE_14465: excinuclease ABC subunit B [K03702]
uvrC (EAE_23020): excinuclease ABC subunit C [K03703]
uvrD (EAE_07910): DNA-dependent helicase II [K03657; EC 5.6.2.4]
EAE_07315: DNA polymerase I [K02335; EC 2.7.7.7]
ligA (EAE_00345): NAD-dependent DNA ligase LigA [K01972; EC 6.5.1.2]
ligB (EAE_06430): NAD-dependent DNA ligase LigB [K01972; EC 6.5.1.2]
